# Styrene degradation - Gemmatimonas groenlandica
KEGG pathway ggr00643
Organism: Gemmatimonas groenlandica (Prokaryotes > Bacteria > Gemmatimonadota > Gemmatimonas)
Genes are placed on KEGG's reference pathway by orthology. The organism may not use every step.
Only part of this genome's gene assignments is listed here.
Class: Metabolism > Xenobiotics biodegradation and metabolism

## Reactions
  4-Fumarylacetoacetate => Fumarate + Acetoacetate. Acetoacetate + Fumarate <=> 4-Fumarylacetoacetate + H2O (R01364, EC 3.7.1.2). Catalysed by fumarylacetoacetase: fahA (HKW67_12940).
  Acrylamide => Acrylic acid. Acrylic acid + Ammonia <=> Acrylamide + H2O (R05551, EC 3.5.1.4). Catalysed by amidase: HKW67_01595, HKW67_02970, HKW67_17230.
  2-Phenylacetamide => Phenylacetic acid. 2-Phenylacetamide + H2O <=> Phenylacetic acid + Ammonia (R02540, EC 3.5.1.4). Catalysed by amidase: HKW67_01595, HKW67_02970, HKW67_17230.
